Dimethylallyl diphosphate biosynthesis in Lutibacter oceani

Class: Isoprenoid biosynthesis. Proteins placed by automatic annotation (unreviewed entries).

Other members. Genes: BX611_2667 (A0A3D9RQ19)
